Divinyl ether biosynthesis II (13-LOX)

Organism: Arachis hypogaea
Source: Plant Reactome R-AHY-1119566; GO: ether biosynthetic process (GO:1901503)

Inferred computationally, by protein orthology, from the curated rice pathway; names of forms and residue numbers follow that pathway's proteins.

Part of: Secondary metabolism

Steps:

Step 1. Lipoxygenase
Equation: LINA + O2 → 13-HPOD
Compartment: cytosol
Where:
  LINA = linoleic acid
  13-HPOD = 13(S)-HPODE